Organism: Arabidopsis thaliana
Source: MapMan bin assignment (PLAZA 5.0)

Genes assigned to this bin (2):
- NAPRT1 (nicotinate phosphoribosyltransferase 1)
- NAPRT2 (nicotinate phosphoribosyltransferase 2)

MapMan bin: Coenzyme metabolism > NAD/NADP biosynthesis > Preiss-Handler salvage pathway > nicotinate phosphoribosyltransferase (NAPRT)
Identifier: 7.9.2.2
Parent bin: Coenzyme metabolism > NAD/NADP biosynthesis > Preiss-Handler salvage pathway
